L-valine biosynthesis in Oceanobacillus chungangensis

Class: Amino-acid biosynthesis. Proteins placed by automatic annotation (unreviewed entries).

Sub-pathway: L-valine from pyruvate
Step 1 of 4: acetolactate synthase (EC 2.2.1.6). Genes: CWR45_17495 (A0A3D8PHM7), ilvB (CWR45_17490, A0A3D8PK09)
  2 pyruvate + H(+) = (2S)-2-acetolactate + CO2 [RHEA:25249]
Step 2 of 4: ketol-acid reductoisomerase (NADP(+)) (EC 1.1.1.86); ketol-acid reductoisomerase [NAD(P)(+)] (EC 1.1.1.383). Genes: ilvC (CWR45_17505, A0A3D8PIU7)
  (2R)-2,3-dihydroxy-3-methylbutanoate + NADP(+) = (2S)-2-acetolactate + NADPH + H(+) [RHEA:22068]
  (2R,3R)-2,3-dihydroxy-3-methylpentanoate + NADP(+) = (S)-2-ethyl-2-hydroxy-3-oxobutanoate + NADPH + H(+) [RHEA:13493]
Step 3 of 4: dihydroxy-acid dehydratase (EC 4.2.1.9). Genes: ilvD (CWR45_17485, A0A3D8PJZ9)
  (2R)-2,3-dihydroxy-3-methylbutanoate = 3-methyl-2-oxobutanoate + H2O [RHEA:24809]
  (2R,3R)-2,3-dihydroxy-3-methylpentanoate = (S)-3-methyl-2-oxopentanoate + H2O [RHEA:27694]
Step 4 of 4: branched-chain-amino-acid transaminase (EC 2.6.1.42). Genes: CWR45_17465 (A0A3D8PHM4)
  L-isoleucine + 2-oxoglutarate = (S)-3-methyl-2-oxopentanoate + L-glutamate [RHEA:24801]
  L-valine + 2-oxoglutarate = 3-methyl-2-oxobutanoate + L-glutamate [RHEA:24813]
  L-leucine + 2-oxoglutarate = 4-methyl-2-oxopentanoate + L-glutamate [RHEA:18321]
